# Carbon fixation in photosynthetic organisms - Pseudodesulfovibrio mercurii
KEGG pathway ddn00710
Organism: Pseudodesulfovibrio mercurii (Prokaryotes > Bacteria > Thermodesulfobacteriota > Pseudodesulfovibrio)
The steps and any description are KEGG's general ones. This genome's genes are matched to them by orthology.
Only part of this genome's gene assignments is listed here.
Class: Metabolism > Energy metabolism

## Reductive pentose phosphate cycle (Calvin cycle) (module M00165, partly present)
Step 1: CO2 + D-Ribulose 1,5-bisphosphate => 3-Phospho-D-glycerate. Reaction R00024.
Step 2: 3-Phospho-D-glycerate => 3-Phospho-D-glyceroyl phosphate. ATP + 3-Phospho-D-glycerate <=> ADP + 3-Phospho-D-glyceroyl phosphate (R01512, EC 2.7.2.3). Catalysed by phosphoglycerate kinase: DND132_0448.
Step 3: 3-Phospho-D-glyceroyl phosphate => D-Glyceraldehyde 3-phosphate. D-Glyceraldehyde 3-phosphate + Orthophosphate + NAD+ <=> 3-Phospho-D-glyceroyl phosphate + NADH + H+ (R01061, EC 1.2.1.12). Catalysed by glyceraldehyde 3-phosphate dehydrogenase (phosphorylating): DND132_0351.
Step 4: D-Glyceraldehyde 3-phosphate <=> Glycerone phosphate (R01015, EC 5.3.1.1). Catalysed by triosephosphate isomerase (TIM): DND132_0449.
Step 5: D-Glyceraldehyde 3-phosphate + Glycerone phosphate => D-Fructose 1,6-bisphosphate. D-Fructose 1,6-bisphosphate <=> Glycerone phosphate + D-Glyceraldehyde 3-phosphate (R01068, EC 4.1.2.13). Catalysed by fructose-bisphosphate aldolase, class II: DND132_1575; fructose-bisphosphate aldolase, class I: DND132_2151.
Step 6: D-Fructose 1,6-bisphosphate => D-Fructose 6-phosphate. D-Fructose 1,6-bisphosphate + H2O <=> D-Fructose 6-phosphate + Orthophosphate (R00762, EC 3.1.3.11). Catalysed by fructose-1,6-bisphosphatase II: DND132_2008; fructose-1,6-bisphosphatase I: DND132_0262.
Step 7: D-Fructose 6-phosphate + D-Glyceraldehyde 3-phosphate <=> D-Erythrose 4-phosphate + D-Xylulose 5-phosphate (R01067, EC 2.2.1.1). Catalysed by transketolase: DND132_2007.
Step 8: D-Erythrose 4-phosphate + Glycerone phosphate => Sedoheptulose 1,7-bisphosphate. Sedoheptulose 1,7-bisphosphate <=> Glycerone phosphate + D-Erythrose 4-phosphate (R01829, EC 4.1.2.13). Catalysed by fructose-bisphosphate aldolase, class II: DND132_1575; fructose-bisphosphate aldolase, class I: DND132_2151.
Step 9: From the product of step 7: D-Erythrose 4-phosphate + D-Fructose 6-phosphate => Sedoheptulose 7-phosphate + D-Glyceraldehyde 3-phosphate. Sedoheptulose 7-phosphate + D-Glyceraldehyde 3-phosphate <=> D-Erythrose 4-phosphate + D-Fructose 6-phosphate (R08575, EC 2.2.1.2). Catalysed by transaldolase: DND132_2032.
Step 10: From the product of step 8: Sedoheptulose 1,7-bisphosphate => Sedoheptulose 7-phosphate. Reaction R01845.
Step 11: Sedoheptulose 7-phosphate + D-Glyceraldehyde 3-phosphate <=> D-Ribose 5-phosphate + D-Xylulose 5-phosphate (R01641, EC 2.2.1.1). Catalysed by transketolase: DND132_2007.
Step 12: D-Ribose 5-phosphate <=> D-Ribulose 5-phosphate (R01056, EC 5.3.1.6). Catalysed by ribose 5-phosphate isomerase B: DND132_2006.
Step 13: From the product of step 11: D-Xylulose 5-phosphate => D-Ribulose 5-phosphate. D-Ribulose 5-phosphate <=> D-Xylulose 5-phosphate (R01529, EC 5.1.3.1). Catalysed by ribulose-phosphate 3-epimerase: DND132_3452.
Step 14: D-Ribulose 5-phosphate => D-Ribulose 1,5-bisphosphate. Reaction R01523.

## Further reactions
(S)-Malate <=> Pyruvate + CO2. (S)-Malate + NADP+ <=> Pyruvate + CO2 + NADPH + H+ (R00216, EC 1.1.1.40). Catalysed by malate dehydrogenase (oxaloacetate-decarboxylating)(NADP+): DND132_1854, DND132_2876.
